AGORA2 Agrobacterium fabrum str C58: Glycine, serine, alanine, and threonine metabolism
Organism: Agrobacterium fabrum str C58
23 reactions and 32 genes.

- L-aspartate + ATP → 4-Phospho-L-aspartate + ADP in the cytosol. aspartate kinase, irreversible, encoded by 176299.1.3986.peg.
- L-Aspartate 4-semialdehyde + Nicotinamide adenine dinucleotide phosphate + hydrogenphosphate ⇌ 4-Phospho-L-aspartate + proton + Nicotinamide adenine dinucleotide phosphate - reduced in the cytosol. aspartate-semialdehyde dehydrogenase (EC 1.2.1.11), encoded by 176299.1.2502_2.peg. MetaNetX MNXR832.
- Choline sulfate + Water → Choline + proton + sulfate in the cytosol. Choline sulfate sulfohydrolase (EC 3.1.6.6), encoded by betC [Atu4648]. MetaNetX MNXR1156.
- Choline + Nicotinamide adenine dinucleotide → betaine aldehyde + proton + Nicotinamide adenine dinucleotide - reduced in the cytosol. choline dehydrogenase (EC 1.1.1.-, 1.1.1.1), encoded by ATU_RS23315 [Atu6063] or betA [Atu0830]. Rhea 33054; KEGG R08557; MetaNetX MNXR96697.
- betaine aldehyde + Water + Nicotinamide adenine dinucleotide → glycine betaine + 2 proton + Nicotinamide adenine dinucleotide - reduced in the cytosol. betaine-aldehyde dehydrogenase (EC 1.2.1.8), encoded by betB [Atu0829]. Rhea 15308; KEGG R02565; MetaNetX MNXR96237.
- betaine aldehyde + Water + Nicotinamide adenine dinucleotide phosphate → glycine betaine + 2 proton + Nicotinamide adenine dinucleotide phosphate - reduced in the cytosol. betaine-aldehyde dehydrogenase (EC 1.2.1.8), encoded by betB [Atu0829]. Rhea 30070; KEGG R02566; MetaNetX MNXR96238.
- proton + 3-hydroxypyruvate + Nicotinamide adenine dinucleotide - reduced ⇌ D-glycerate + Nicotinamide adenine dinucleotide in the cytosol. glycerate dehydrogenase (EC 1.1.1.29), encoded by ATU_RS00370 [Atu0077]. MetaNetX MNXR2769.
- proton + 3-hydroxypyruvate + Nicotinamide adenine dinucleotide phosphate - reduced ⇌ D-glycerate + Nicotinamide adenine dinucleotide phosphate in the cytosol. Glycerate dehydrogenase (NADP) (EC 1.1.1.79, 1.1.1.81), encoded by ATU_RS00370 [Atu0077]. MetaNetX MNXR3016.
- L-homoserine + Nicotinamide adenine dinucleotide ⇌ L-Aspartate 4-semialdehyde + proton + Nicotinamide adenine dinucleotide - reduced in the cytosol. homoserine dehydrogenase (NADH) (EC 1.1.1.3), encoded by 176299.1.1606.peg or 176299.1.3006.peg. MetaNetX MNXR3044.
- L-homoserine + Nicotinamide adenine dinucleotide phosphate ⇌ L-Aspartate 4-semialdehyde + proton + Nicotinamide adenine dinucleotide phosphate - reduced in the cytosol. homoserine dehydrogenase (NADPH) (EC 1.1.1.3), encoded by 176299.1.1606.peg or 176299.1.3006.peg. MetaNetX MNXR3045.
- 3-Phospho-D-glycerate + Nicotinamide adenine dinucleotide ⇌ 3-phosphonatooxypyruvate(3-) + proton + Nicotinamide adenine dinucleotide - reduced in the cytosol. 3-Phospho-D-glycerateNAD+ 2-oxidoreductase (EC 1.1.1.95), encoded by 176299.1.2868.peg or 176299.1.3865.peg or 176299.1.4897.peg or 176299.1.5001.peg or 176299.1.5071.peg. MetaNetX MNXR4184.
- 3-phosphonatooxypyruvate(3-) + L-glutamate → 2-Oxoglutarate + O-Phospho-L-serine in the cytosol. Phosphoserine Transaminase (EC 2.6.1.52), encoded by 176299.1.3539_2.peg. Rhea 14332; KEGG R04173; MetaNetX MNXR103225.
- Water + O-Phospho-L-serine → hydrogenphosphate + L-serine in the cytosol. Phosphoserine Phosphatase (L-Serine) (EC 3.1.3.3), encoded by 176299.1.2051_4.peg. Rhea 21211; KEGG R00582; MetaNetX MNXR103260.
- L-serine + 5,6,7,8-Tetrahydrofolate ⇌ Glycine + Water + 5,10-Methylenetetrahydrofolate in the cytosol. Glycine Hydroxymethyltransferase, Reversible (EC 2.1.2.1), encoded by 176299.1.1186.peg or 176299.1.4124.peg. Rhea 15484; KEGG R00945; MetaNetX MNXR100142.
- Glycine + proton + Succinyl-CoA → 5-Amino-4-oxopentanoate + Carbon dioxide + Coenzyme A in the cytosol. 5-aminolevulinate synthase (EC 2.3.1.37), encoded by hemA [Atu2613]. MetaNetX MNXR628.
- Glycine + proton + Lipoylprotein → S-Aminomethyldihydrolipoylprotein + Carbon dioxide in the cytosol. glycine-cleavage complex (EC 1.4.4.2), encoded by gcvP [Atu1462]. MetaNetX MNXR55549.
- S-Aminomethyldihydrolipoylprotein + 5,6,7,8-Tetrahydrofolate → Dihydrolipolprotein + 5,10-Methylenetetrahydrofolate + Ammonium in the cytosol. glycine cleavage complex (EC 2.1.2.10), encoded by gcvH [Atu1463] and gcvT [Atu1464]. MetaNetX MNXR82977.
- Dihydrolipolprotein + Nicotinamide adenine dinucleotide → proton + Lipoylprotein + Nicotinamide adenine dinucleotide - reduced in the cytosol. glycine-cleavage complex (EC 1.8.1.4), encoded by (gcvH [Atu1463] and gcvP [Atu1462]) or (unknown gene and gcvH [Atu1463] and unknown gene). MetaNetX MNXR2572.
- Acetyl-CoA + Glycine ⇌ L-2-amino-3-oxobutanoic acid + Coenzyme A in the cytosol. glycine C-acetyltransferase (EC 2.3.1.29), encoded by 176299.1.4809_4.peg. MetaNetX MNXR69171.
- L-threonine ⇌ Acetaldehyde + Glycine in the cytosol. Threonine Aldolase (EC 4.1.2.5), encoded by 176299.1.3623.peg. MetaNetX MNXR5055.
- Water + O2 + Sarcosine → formaldehyde + Glycine + Hydrogen peroxide in the cytosol. sarcosine oxidase (EC 1.5.3.1), encoded by (ATU_RS19010 [Atu4069] or ATU_RS19735 [Atu4222] or ATU_RS20190 [Atu4312]) and (ATU_RS18995 [Atu4066] or ATU_RS20180 [Atu4310] or ATU_RS19745 [Atu4224]). MetaNetX MNXR4772.
- Water + O-phosphonato-L-homoserine(2-) → hydrogenphosphate + L-threonine in the cytosol. Threonine Synthase (EC 4.2.3.1), encoded by 176299.1.787.peg. KEGG R01466; MetaNetX MNXR104846.
- L-threonine → 2-Oxobutanoate + Ammonium in the cytosol. L-Threonine Deaminase (EC 4.3.1.19), encoded by 176299.1.1225_3.peg. KEGG R00996; MetaNetX MNXR104714.